Carotenoid biosynthesis - Pseudaeromonas aegiceratis
KEGG pathway pagi00906
Organism: Pseudaeromonas aegiceratis (Prokaryotes > Bacteria > other Gammaproteobacteria > Pseudaeromonas)
Genes are placed on KEGG's reference pathway by orthology. The organism may not use every step.
Class: Metabolism > Metabolism of terpenoids and polyketides

Reactions:
- trans,trans-Farnesyl diphosphate => Presqualene diphosphate. 2 trans,trans-Farnesyl diphosphate <=> Diphosphate + Presqualene diphosphate (R00702, EC 2.5.1.96). Catalysed by 4,4'-diapophytoene synthase: ABHF91_00135.
- Presqualene diphosphate => 4,4'-Diapophytoene. Presqualene diphosphate <=> 4,4'-Diapophytoene + Diphosphate (R09793, EC 2.5.1.96). Catalysed by 4,4'-diapophytoene synthase: ABHF91_00135.
